RNA processing > spliceosome-mediated pre-mRNA splicing > MAC/NTC spliceosome-associated complex > associated components > component *(CWC16a)
Solanum tuberosum, MapMan bin assignment (Mercator4 v7, UniTato)

Identifier: 15.1.5.2.4
Parent bin: RNA processing > spliceosome-mediated pre-mRNA splicing > MAC/NTC spliceosome-associated complex > associated components

Genes assigned to this bin (1):
- Soltu.DM.05G002500
